Organism: Bacteroides sp. 2_1_22
Category: Metabolite Pathway / Metabolic
Propagated by homology from SMP0002051

Summary
L-Carnitine can stimulate anaerobic growth of E.coli when exogenous electron acceptors (i.e. nitrate, etc.) are absent. During anaerobic growth, E.coli can reduce L-carnitine to γ-butyrobetaine by CoA-linked intermediates when carbon and nitrogen are present in the system. Therefore, L-carnitine may act as external electron acceptor for anaerobic growth as well as generation of an osmoprotectant for cell.

Genes in the diagram
HMPREF0102_04294, HMPREF0102_01057, menB, HMPREF0102_04271, HMPREF0102_00867

Compounds and other labels in the diagram
3-Dehydroxycarnitine; Adenosine monophosphate; Adenosine triphosphate; Coenzyme A; Crotonobetainyl-CoA; diphosphate; L-Carnitine; L-Carnitinyl-CoA; oxidized electron acceptor; reduced electron acceptor; Water; γ-Butyrobetainyl-CoA

Pathway: L-Carnitine Degradation I (SMP0470595)